Organism: Lactuca sativa
Source: MapMan bin assignment (PLAZA 5.0)

Genes assigned to this bin (4):
Lsat_1_v5_gn_1_71640, Lsat_1_v5_gn_2_51900, Lsat_1_v5_gn_2_62200, Lsat_1_v5_gn_6_55000

MapMan bin: Solute transport > carrier-mediated transport > DMT superfamily > NST-TPT group > nucleotide sugar transporter (UTR6)
Identifier: 24.2.1.1.6
Parent bin: Solute transport > carrier-mediated transport > DMT superfamily > NST-TPT group
